Metabolism of xenobiotics by cytochrome P450 in Acinetobacter proteolyticus
Subsystem of 1217713.3 (emmamglass/ProbioticsAndWomensHealth), a genome-scale metabolic model of Acinetobacter proteolyticus. It holds 24 reactions and 24 genes.
The model file names no subsystems; reactions are grouped by the subsystem or pathway that their identifiers have in BiGG, VMH, KEGG or MetaCyc, so a group may be only a fragment of its pathway.
The model names genes by KEGG entries, such as ads:FPL17_04755. These are probably homologs, not this organism's own genes.

1. Trichloroethanol:NAD+ oxidoreductase (rxn32682_c), EC 1.1.1.1
   Chloral hydrate + NADH + H+ <=> Trichloroethanol + H2O + NAD  (cytosol)
   Genes: ads:FPL17_04755 or bcr:BCAH187_A3528 or reh:H16_B1699 or ads:FPL17_18750 or bcf:bcf_17305 or rpa:RPA2018 or ads:FPL17_06590 or hya:HY04AAS1_1631 or pca:Pcar_2506

2. R09415 (rxn16252_c)
   6-[2,3-Dihydroxy-1-(hydroxymethyl)propyl]-1,2-dihydro-7-hydroxy-9-methoxy-cyclopenta[c][1]benzopyran-3,4-dione => 2 H+ + alpha-(1,2-Dihydroxyethyl)-1,2,3,4-tetrahydro-7-hydroxy-9-methoxy-3,4-dioxocyclopenta[c][1]benzopyran-6-acetaldehyde  (cytosol)
   Genes: mbj:KQ51_00727

3. R09413 (rxn16250_c)
   alpha-(1,2-Dihydroxyethyl)-1,2,3,4-tetrahydro-7-hydroxy-9-methoxy-3,4-dioxocyclopenta[c][1]benzopyran-6-acetaldehyde => 2 H+ + Aflatoxin B1 dialdehyde  (cytosol)
   Genes: mbj:KQ51_00727

4. R09414 (rxn16251_c)
   6-[2,3-Dihydroxy-1-(hydroxymethyl)propyl]-1,2-dihydro-7-hydroxy-9-methoxy-cyclopenta[c][1]benzopyran-3,4-dione => 2 H+ + 1,2,3,4-Tetrahydro-alpha,7-dihydroxy-beta-(hydroxymethyl)-9-methoxy-3,4-dioxocyclopenta[c][1]benzopyran-6-propanal  (cytosol)
   Genes: mbj:KQ51_00727

5. R09412 (rxn16249_c)
   1,2,3,4-Tetrahydro-alpha,7-dihydroxy-beta-(hydroxymethyl)-9-methoxy-3,4-dioxocyclopenta[c][1]benzopyran-6-propanal => Aflatoxin B1 dialdehyde + 2 H+  (cytosol)
   Genes: mbj:KQ51_00727

6. glutathione-S-transferase (rxn16246_c), EC 2.5.1.18
   2,3-Epoxyaflatoxin B1 + GSH <=> Aflatoxin B1exo-8,9-epoxide-GSH  (cytosol)
   Genes: ads:FPL17_03245 or ads:FPL17_15005 or ads:FPL17_12165 or ads:FPL17_07015 or hsi:BOX17_13615 or ads:FPL17_09350 or thi:THI_2919 or toq:HCG51_03940 or app:CAP2UW1_3233 or ppul:RO07_15640 or hoh:Hoch_1299 or acal:BUM88_16600 or ads:FPL17_13550 or aug:URS_0821

7. 1,1-Dichloroethylene-Epoxide:Glutathione S-(Chloroepoxyethyl)Transferase [2-(S-Glutathionyl)Acetyl-Chloride-Forming] (rxn04895_c), EC 2.5.1.18
   2,2-Dichlorooxirane + GSH <=> 2-(S-Glutathionyl)acetyl chloride + H+ + Cl-  (cytosol)
   Genes: ads:FPL17_03245 or ads:FPL17_15005 or ads:FPL17_12165 or ads:FPL17_07015 or hsi:BOX17_13615 or ads:FPL17_09350 or thi:THI_2919 or toq:HCG51_03940 or app:CAP2UW1_3233 or ppul:RO07_15640 or hoh:Hoch_1299 or acal:BUM88_16600 or ads:FPL17_13550 or aug:URS_0821

8. Trichloroethene:Glutathione S-(1,2-Dichlorovinyl)Transferase (rxn04903_c), EC 2.5.1.18
   TCE + GSH <=> DCVG + H+ + Cl-  (cytosol)
   Genes: ads:FPL17_03245 or ads:FPL17_15005 or ads:FPL17_12165 or ads:FPL17_07015 or hsi:BOX17_13615 or ads:FPL17_09350 or thi:THI_2919 or toq:HCG51_03940 or app:CAP2UW1_3233 or ppul:RO07_15640 or hoh:Hoch_1299 or acal:BUM88_16600 or ads:FPL17_13550 or aug:URS_0821

9. 2-(S-Glutathionyl)Acetyl-Chloride:Glutathione 2-(S-Glutathionyl)Acetyltransferase (rxn07181_c), EC 2.5.1.18
   GSH + 2-(S-Glutathionyl)acetyl chloride <=> 2-(S-Glutathionyl)acetyl glutathione + H+ + Cl-  (cytosol)
   Genes: ads:FPL17_03245 or ads:FPL17_15005 or ads:FPL17_12165 or ads:FPL17_07015 or hsi:BOX17_13615 or ads:FPL17_09350 or thi:THI_2919 or toq:HCG51_03940 or app:CAP2UW1_3233 or ppul:RO07_15640 or hoh:Hoch_1299 or acal:BUM88_16600 or ads:FPL17_13550 or aug:URS_0821

10. Chloroacetyl-Chloride:Glutathione S-Chloroacetyltransferase (rxn04896_c), EC 2.5.1.18
   Chloroacetyl chloride + GSH <=> S-(2-Chloroacetyl)glutathione + H+ + Cl-  (cytosol)
   Genes: ads:FPL17_03245 or ads:FPL17_15005 or ads:FPL17_12165 or ads:FPL17_07015 or hsi:BOX17_13615 or ads:FPL17_09350 or thi:THI_2919 or toq:HCG51_03940 or app:CAP2UW1_3233 or ppul:RO07_15640 or hoh:Hoch_1299 or acal:BUM88_16600 or ads:FPL17_13550 or aug:URS_0821

11. 1-Nitro-5-Hydroxy-6-Glutathionyl-5,6-Dihydronaphthalene Glutathione-Lyase (Epoxide-Forming) (rxn04832_c), EC 2.5.1.18
   1-Nitronaphthalene-5,6-oxide + GSH <=> 1-Nitro-5-hydroxy-6-glutathionyl-5,6-dihydronaphthalene  (cytosol)
   Genes: ads:FPL17_03245 or ads:FPL17_15005 or ads:FPL17_12165 or ads:FPL17_07015 or hsi:BOX17_13615 or ads:FPL17_09350 or thi:THI_2919 or toq:HCG51_03940 or app:CAP2UW1_3233 or ppul:RO07_15640 or hoh:Hoch_1299 or acal:BUM88_16600 or ads:FPL17_13550 or aug:URS_0821

12. 1-Nitro-7-Hydroxy-8-Glutathionyl-7,8-Dihydronaphthalene Glutathione-Lyase (Epoxide-Forming) (rxn04830_c), EC 2.5.1.18
   1-Nitronaphthalene-7,8-oxide + GSH <=> 1-Nitro-7-hydroxy-8-glutathionyl-7,8-dihydronaphthalene  (cytosol)
   Genes: ads:FPL17_03245 or ads:FPL17_15005 or ads:FPL17_12165 or ads:FPL17_07015 or hsi:BOX17_13615 or ads:FPL17_09350 or thi:THI_2919 or toq:HCG51_03940 or app:CAP2UW1_3233 or ppul:RO07_15640 or hoh:Hoch_1299 or acal:BUM88_16600 or ads:FPL17_13550 or aug:URS_0821

13. 2,3-Dihydro-2-S-Glutathionyl-3-Hydroxy Bromobenzene Glutathione-Lyase (Epoxide-Forming) (rxn04873_c), EC 2.5.1.18
   Bromobenzene-2,3-oxide + GSH <=> 2,3-Dihydro-2-S-glutathionyl-3-hydroxy bromobenzene  (cytosol)
   Genes: ads:FPL17_03245 or ads:FPL17_15005 or ads:FPL17_12165 or ads:FPL17_07015 or hsi:BOX17_13615 or ads:FPL17_09350 or thi:THI_2919 or toq:HCG51_03940 or app:CAP2UW1_3233 or ppul:RO07_15640 or hoh:Hoch_1299 or acal:BUM88_16600 or ads:FPL17_13550 or aug:URS_0821

14. 7,8-dihydro-7-hydroxy-8-S-glutathionyl-benzo[a]pyrene hydrolase (rxn15652_c), EC 2.5.1.18
   Benzo[a]pyrene-cis-7,8-dihydrodiol + GSH <=> 7,8-Dihydro-7-hydroxy-8-S-glutathionyl-benzo[a]pyrene + H2O  (cytosol)
   Genes: ads:FPL17_03245 or ads:FPL17_15005 or ads:FPL17_12165 or ads:FPL17_07015 or hsi:BOX17_13615 or ads:FPL17_09350 or thi:THI_2919 or toq:HCG51_03940 or app:CAP2UW1_3233 or ppul:RO07_15640 or hoh:Hoch_1299 or acal:BUM88_16600 or ads:FPL17_13550 or aug:URS_0821

15. (1S)-Hydroxy-(2S)-Glutathionyl-1,2-Dihydronaphthalene Glutathione-Lyase (Epoxide-Forming) (rxn04811_c), EC 2.5.1.18
   (1S,2R)-Naphthalene epoxide + GSH <=> (1S)-Hydroxy-(2S)-glutathionyl-1,2-dihydronaphthalene  (cytosol)
   Genes: ads:FPL17_03245 or ads:FPL17_15005 or ads:FPL17_12165 or ads:FPL17_07015 or hsi:BOX17_13615 or ads:FPL17_09350 or thi:THI_2919 or toq:HCG51_03940 or app:CAP2UW1_3233 or ppul:RO07_15640 or hoh:Hoch_1299 or acal:BUM88_16600 or ads:FPL17_13550 or aug:URS_0821

16. S-(2,2-Dichloro-1-Hydroxy)Ethyl-Glutathione 2,2-Dichloroacetaldehyde-Lyase (Glutathione-Forming) (rxn04894_c), EC 2.5.1.18
   2,2-Dichloroacetaldehyde + GSH <=> S-(2,2-Dichloro-1-hydroxy)ethyl glutathione  (cytosol)
   Genes: ads:FPL17_03245 or ads:FPL17_15005 or ads:FPL17_12165 or ads:FPL17_07015 or hsi:BOX17_13615 or ads:FPL17_09350 or thi:THI_2919 or toq:HCG51_03940 or app:CAP2UW1_3233 or ppul:RO07_15640 or hoh:Hoch_1299 or acal:BUM88_16600 or ads:FPL17_13550 or aug:URS_0821

17. 4,5-Dihydro-4-Hydroxy-5-S-Glutathionyl-Benzo[A]Pyrene Glutathione-Lyase (Epoxide-Forming) (rxn04886_c), EC 2.5.1.18
   Benzo[a]pyrene-4,5-oxide + GSH <=> 4,5-Dihydro-4-hydroxy-5-S-glutathionyl-benzo[a]pyrene  (cytosol)
   Genes: ads:FPL17_03245 or ads:FPL17_15005 or ads:FPL17_12165 or ads:FPL17_07015 or hsi:BOX17_13615 or ads:FPL17_09350 or thi:THI_2919 or toq:HCG51_03940 or app:CAP2UW1_3233 or ppul:RO07_15640 or hoh:Hoch_1299 or acal:BUM88_16600 or ads:FPL17_13550 or aug:URS_0821

18. 2-Bromoacetaldehyde:Glutathione S-(Formylmethyl)Transferase (rxn31883_c), EC 2.5.1.18
   2-Bromoacetaldehyde + GSH <=> HBr + S-(Formylmethyl)glutathione + H+  (cytosol)
   Genes: ads:FPL17_03245 or ads:FPL17_15005 or ads:FPL17_12165 or ads:FPL17_07015 or hsi:BOX17_13615 or ads:FPL17_09350 or thi:THI_2919 or toq:HCG51_03940 or app:CAP2UW1_3233 or ppul:RO07_15640 or hoh:Hoch_1299 or acal:BUM88_16600 or ads:FPL17_13550 or aug:URS_0821

19. 1,2-Dibromoethane:Glutathione Ethylenetransferase (rxn32152_c), EC 2.5.1.18
   1,2-Dibromoethane + GSH <=> Glutathione episulfonium ion + H+ + 2 HBr  (cytosol)
   Genes: ads:FPL17_03245 or ads:FPL17_15005 or ads:FPL17_12165 or ads:FPL17_07015 or hsi:BOX17_13615 or ads:FPL17_09350 or thi:THI_2919 or toq:HCG51_03940 or app:CAP2UW1_3233 or ppul:RO07_15640 or hoh:Hoch_1299 or acal:BUM88_16600 or ads:FPL17_13550 or aug:URS_0821

20. (1R)-Glutathionyl-(2R)-Hydroxy-1,2-Dihydronaphthalene Glutathione-Lyase (Epoxide-Forming) (rxn04810_c), EC 2.5.1.18
   GSH + (1S,2R)-Naphthalene epoxide <=> (1R)-Glutathionyl-(2R)-hydroxy-1,2-dihydronaphthalene  (cytosol)
   Genes: ads:FPL17_03245 or ads:FPL17_15005 or ads:FPL17_12165 or ads:FPL17_07015 or hsi:BOX17_13615 or ads:FPL17_09350 or thi:THI_2919 or toq:HCG51_03940 or app:CAP2UW1_3233 or ppul:RO07_15640 or hoh:Hoch_1299 or acal:BUM88_16600 or ads:FPL17_13550 or aug:URS_0821

21. 3,4-Dihydro-3-Hydroxy-4-S-Glutathionyl Bromobenzene Glutathione-Lyase (Epoxide-Forming) (rxn04872_c), EC 2.5.1.18
   Bromobenzene-3,4-oxide + GSH <=> 3,4-Dihydro-3-hydroxy-4-S-glutathionyl bromobenzene  (cytosol)
   Genes: ads:FPL17_03245 or ads:FPL17_15005 or ads:FPL17_12165 or ads:FPL17_07015 or hsi:BOX17_13615 or ads:FPL17_09350 or thi:THI_2919 or toq:HCG51_03940 or app:CAP2UW1_3233 or ppul:RO07_15640 or hoh:Hoch_1299 or acal:BUM88_16600 or ads:FPL17_13550 or aug:URS_0821

22. 1-Nitro-5-Glutathionyl-6-Hydroxy-5,6-Dihydronaphthalene Glutathione-Lyase (Epoxide-Forming) (rxn04833_c), EC 2.5.1.18
   GSH + 1-Nitronaphthalene-5,6-oxide <=> 1-Nitro-5-glutathionyl-6-hydroxy-5,6-dihydronaphthalene  (cytosol)
   Genes: ads:FPL17_03245 or ads:FPL17_15005 or ads:FPL17_12165 or ads:FPL17_07015 or hsi:BOX17_13615 or ads:FPL17_09350 or thi:THI_2919 or toq:HCG51_03940 or app:CAP2UW1_3233 or ppul:RO07_15640 or hoh:Hoch_1299 or acal:BUM88_16600 or ads:FPL17_13550 or aug:URS_0821

23. (1R)-Hydroxy-(2R)-Glutathionyl-1,2-Dihydronaphthalene Glutathione-Lyase (Epoxide-Forming) (rxn04809_c), EC 2.5.1.18
   (1R,2S)-Naphthalene epoxide + GSH <=> (1R)-Hydroxy-(2R)-glutathionyl-1,2-dihydronaphthalene  (cytosol)
   Genes: ads:FPL17_03245 or ads:FPL17_15005 or ads:FPL17_12165 or ads:FPL17_07015 or hsi:BOX17_13615 or ads:FPL17_09350 or thi:THI_2919 or toq:HCG51_03940 or app:CAP2UW1_3233 or ppul:RO07_15640 or hoh:Hoch_1299 or acal:BUM88_16600 or ads:FPL17_13550 or aug:URS_0821

24. 1-Nitro-7-Glutathionyl-8-Hydroxy-7,8-Dihydronaphthalene Glutathione-Lyase (Epoxide-Forming) (rxn04831_c), EC 2.5.1.18
   GSH + 1-Nitronaphthalene-7,8-oxide <=> 1-Nitro-7-glutathionyl-8-hydroxy-7,8-dihydronaphthalene  (cytosol)
   Genes: ads:FPL17_03245 or ads:FPL17_15005 or ads:FPL17_12165 or ads:FPL17_07015 or hsi:BOX17_13615 or ads:FPL17_09350 or thi:THI_2919 or toq:HCG51_03940 or app:CAP2UW1_3233 or ppul:RO07_15640 or hoh:Hoch_1299 or acal:BUM88_16600 or ads:FPL17_13550 or aug:URS_0821

Genes: ads:FPL17_04755, bcr:BCAH187_A3528, reh:H16_B1699, ads:FPL17_18750, bcf:bcf_17305, rpa:RPA2018, ads:FPL17_06590, hya:HY04AAS1_1631, pca:Pcar_2506, mbj:KQ51_00727, ads:FPL17_03245, ads:FPL17_15005, ads:FPL17_12165, ads:FPL17_07015, hsi:BOX17_13615, ads:FPL17_09350, thi:THI_2919, toq:HCG51_03940, app:CAP2UW1_3233, ppul:RO07_15640, hoh:Hoch_1299, acal:BUM88_16600, ads:FPL17_13550, aug:URS_0821